MapMan bin: Protein modification > phosphorylation > CAMK protein kinase superfamily > SNF1-related SnRK1 kinase complex > regulatory subunit beta
Species: Setaria italica
Database: MapMan bin assignment (PLAZA 5.0)
Identifier: 18.4.5.1.2
Parent bin: Protein modification > phosphorylation > CAMK protein kinase superfamily > SNF1-related SnRK1 kinase complex

Genes assigned to this bin (4):
- Seita.2G438900
- Seita.3G116100
- Seita.3G196200
- Seita.9G424000
